Organism: Vidua macroura. Proteins placed by automatic annotation (unreviewed entries).

Sub-pathway: (S)-3-hydroxy-3-methylglutaryl-CoA from 3-isovaleryl-CoA
Step 1 of 3: isovaleryl-CoA dehydrogenase (EC 1.3.8.4); short-chain acyl-CoA dehydrogenase (EC 1.3.8.1). Genes: Ivd (VIDMAC_R07413, A0A852E638)
  3-methylbutanoyl-CoA + oxidized [electron-transfer flavoprotein] + H(+) = 3-methylbut-2-enoyl-CoA + reduced [electron-transfer flavoprotein] [RHEA:12276]
  hexanoyl-CoA + oxidized [electron-transfer flavoprotein] + H(+) = (2E)-hexenoyl-CoA + reduced [electron-transfer flavoprotein] [RHEA:43464]
  pentanoyl-CoA + oxidized [electron-transfer flavoprotein] + H(+) = (2E)-pentenoyl-CoA + reduced [electron-transfer flavoprotein] [RHEA:43456]
  butanoyl-CoA + oxidized [electron-transfer flavoprotein] + H(+) = (2E)-butenoyl-CoA + reduced [electron-transfer flavoprotein] [RHEA:24004]
Step 2 of 3: methylcrotonoyl-CoA carboxylase (EC 6.4.1.4). Genes: VIDMAC_R02471 (A0A852EV09)
  3-methylbut-2-enoyl-CoA + hydrogencarbonate + ATP = 3-methyl-(2E)-glutaconyl-CoA + ADP + phosphate + H(+) [RHEA:13589]

Pathway: L-leucine degradation (amino-acid degradation) in Vidua macroura.
